S-adenosyl-L-methionine biosynthesis in Salinarimonas soli

Class: Amino-acid biosynthesis. Proteins placed by automatic annotation (unreviewed entries).

Other members. Genes: F0L46_12515 (A0A5B2VCM9)
